Glycolysis in Rheinheimera riviphila

Class: Carbohydrate degradation. Proteins placed by automatic annotation (unreviewed entries).

Sub-pathway: D-glyceraldehyde 3-phosphate and glycerone phosphate from D-glucose
Step 2 of 4: glucose-6-phosphate isomerase (EC 5.3.1.9). Genes: pgi (EOE67_00420, A0A437R4K0)
  alpha-D-glucose 6-phosphate = beta-D-fructose 6-phosphate [RHEA:11816]
Step 3 of 4: 6-phosphofructokinase (EC 2.7.1.11). Genes: EOE67_12320 (A0A437QRH7)
  beta-D-fructose 6-phosphate + ATP = beta-D-fructose 1,6-bisphosphate + ADP + H(+) [RHEA:16109]
Step 4 of 4: fructose-bisphosphate aldolase (EC 4.1.2.13). Genes: EOE67_11735 (A0A437QRY7)
  beta-D-fructose 1,6-bisphosphate = D-glyceraldehyde 3-phosphate + dihydroxyacetone phosphate [RHEA:14729]

Sub-pathway: D-glyceraldehyde 3-phosphate from glycerone phosphate
Step 1 of 1: triose-phosphate isomerase (EC 5.3.1.1). Genes: tpiA (EOE67_10530, A0A437QS40)
  D-glyceraldehyde 3-phosphate = dihydroxyacetone phosphate [RHEA:18585]

Sub-pathway: pyruvate from D-glyceraldehyde 3-phosphate
Step 2 of 5: phosphoglycerate kinase (EC 2.7.2.3). Genes: pgk (EOE67_11730, A0A437QRV8)
  (2R)-3-phosphoglycerate + ATP = (2R)-3-phospho-glyceroyl phosphate + ADP [RHEA:14801]
Step 3 of 5: phosphoglycerate mutase (2,3-diphosphoglycerate-dependent) (EC 5.4.2.11); phosphoglycerate mutase (2,3-diphosphoglycerate-independent) (EC 5.4.2.12). Genes: gpmI (EOE67_06765, A0A437R0P6)
  (2R)-2-phosphoglycerate = (2R)-3-phosphoglycerate [RHEA:15901]
Step 4 of 5: phosphopyruvate hydratase (EC 4.2.1.11). Genes: eno (EOE67_00145, A0A437R4P6)
  (2R)-2-phosphoglycerate = phosphoenolpyruvate + H2O [RHEA:10164]
Step 5 of 5: pyruvate kinase (EC 2.7.1.40). Genes: pyk (EOE67_12330, A0A437QRJ7)
  pyruvate + ATP = phosphoenolpyruvate + ADP + H(+) [RHEA:18157]
